Methylamine degradation in Halomonas chromatireducens

Class: One-carbon metabolism. Proteins placed by automatic annotation (unreviewed entries).

Other members. Genes: LOKO_03580 (A0A0X8HHF1)
